# Carbon fixation pathways in prokaryotes - Gloeocapsopsis dulcis
KEGG pathway gdu00720
Organism: Gloeocapsopsis dulcis (Prokaryotes > Bacteria > Cyanobacteriota > Gloeocapsopsis)
The steps and any description are KEGG's general ones. This genome's genes are matched to them by orthology.
Class: Metabolism > Energy metabolism

Carbon fixation is an important pathway for autotrophs living in various environments. Plants and cyanobacteria fix CO2 as organic compounds using solar energy mainly by the reductive pentose phosphate cycle (also called Calvin cycle, Calvin-Benson cycle, or Calvin-Benson-Bassham cycle). There are, at least, five additional carbon fixation pathways known to exist in autotrophic bacteria and archaea, which differ in reducing compounds, energy source, and oxygen sensitivity of enzymes. (i) The reductive citric acid cycle (Arnon-Buchanan cycle) is found in microaerophiles and anaerobes, such as green sulfur bacteria. In one complete turn of this cycle, four molecules of CO2 are fixed by the enzymes that are sensitive to oxygen, resulting in the production of one molecule of oxaloacetate, which is itself an intermediate of the cycle. (ii) The reductive acetyl-CoA pathway (Wood-Ljungdahl pathway) is found in strictly anaerobic bacteria and archaea (Proteobacteria, Planctomycetes, Spirochaetes, and Euryarchaeota), some of which are methane-forming. A bifunctional enzyme, carbon monoxide dehydrogenase/acetyl-CoA synthase, catalyzes the reactions from CO2 to CO and from CO2 to a methyl group, and then to generate acetyl-CoA. (iii) The 3-hydroxypropionate bicycle is found in some green non-sulphur bacteria of the family Chloroflexaceae. In one complete turn of this bicycle, three molecules of bicarbonate are converted into one molecule of pyruvate. In addition, this bicycle provides the secondary benefit of useful intermediates for biosynthesis: acetyl-CoA, glyoxylate, and succinyl-CoA. (iv) The hydroxypropionate-hydroxybutyrate cycle is found in aerobic Crenarchaeota, Acidianus, Metallosphaera, and Sulfolobales. Some of the intermediates and the carboxylation reactions are the same as in the 3-hydroxypropionate bicycle. One complete turn of this cycle generates two molecules of acetyl-CoA, one of which is reutilized in the the cycle and the other is removed for cell material biosynthesis. (v) The dicarboxylate-hydroxybutyrate cycle was named after its intermediates: succinate (a kind of dicarboxylate) and hydroxybutyrate. This cycle has been found only in Ignicoccus hospitals, a strictly anaerobic hyperthermophilic archaea. Recent genome study suggests that this cycle may exist in Desulfurococcales (to which Ignicoccus belongs) and Thermoproteales (a taxon close to the origin of archaea). The first half of the cycle, from acetyl-CoA to succinate-CoA, corresponds to the reductive citric acid cycle and the latter half of the cycle, from succinate-CoA to two molecules of acetyl-CoA, corresponds to the hydroxypropionate-hydroxybutyrate cycle.

[Reductive citrate cycle (Arnon-Buchanan cycle) (module M00173, partly present)]
Step 1: Acetyl-CoA => Pyruvate. Reaction R01196 or R10866. No gene is listed for this step.
Step 2: Pyruvate => Phosphoenolpyruvate. ATP + Pyruvate + H2O <=> AMP + Phosphoenolpyruvate + Orthophosphate (R00199, EC 2.7.9.2). Catalysed by pyruvate, water dikinase: P0S91_04060, ppsA (P0S91_08790), P0S91_16605, ppsA (P0S91_24270).
Step 3: Phosphoenolpyruvate => Oxaloacetate. Orthophosphate + Oxaloacetate <=> H2O + Phosphoenolpyruvate + CO2 (R00345, EC 4.1.1.31). Catalysed by phosphoenolpyruvate carboxylase: ppc (P0S91_09270).
Step 4: Oxaloacetate => (S)-Malate. (S)-Malate + NAD+ <=> Oxaloacetate + NADH + H+ (R00342, EC 1.1.1.37). Catalysed by malate dehydrogenase: mdh (P0S91_11135).
Step 5: (S)-Malate <=> Fumarate. Reaction R01082. No gene is listed for this step.
Step 6: Fumarate <=> Succinate. Quinone + Succinate <=> Hydroquinone + Fumarate (R02164, EC 1.3.5.1). Catalysed by succinate dehydrogenase flavoprotein subunit: P0S91_03765; succinate dehydrogenase iron-sulfur subunit: P0S91_19260; succinate dehydrogenase cytochrome b subunit: P0S91_04430.
Step 7: Succinate => Succinyl-CoA. ATP + Succinate + CoA <=> ADP + Orthophosphate + Succinyl-CoA (R00405, EC 6.2.1.5). Catalysed by succinyl-CoA synthetase alpha subunit: P0S91_22160; succinyl-CoA synthetase beta subunit: P0S91_22165.
Step 8: Succinyl-CoA => 2-Oxoglutarate. Reaction R01197. No gene is listed for this step.
Step 9: 2-Oxoglutarate => Isocitrate. Isocitrate + NADP+ <=> 2-Oxoglutarate + CO2 + NADPH + H+ (R00267, EC 1.1.1.42). Catalysed by isocitrate dehydrogenase: P0S91_25240.
Step 10: Isocitrate => cis-Aconitate. Isocitrate <=> cis-Aconitate + H2O (R01900, EC 4.2.1.3). Catalysed by aconitate hydratase 2 / 2-methylisocitrate dehydratase: acnB (P0S91_08715).
Step 11: cis-Aconitate => Citrate. Citrate <=> cis-Aconitate + H2O (R01325, EC 4.2.1.3). Catalysed by aconitate hydratase 2 / 2-methylisocitrate dehydratase: acnB.
Step 12: Citrate => (3S)-Citryl-CoA. Reaction R01322. No gene is listed for this step.
Step 13: (3S)-Citryl-CoA => Oxaloacetate + Acetyl-CoA. Reaction R00354. No gene is listed for this step.

[Further reactions]
- Acetyl-CoA => Malonyl-CoA. ATP + Acetyl-CoA + HCO3- <=> ADP + Orthophosphate + Malonyl-CoA (R00742, EC 6.4.1.2). Catalysed by acetyl-CoA carboxylase, biotin carboxylase subunit: accC (P0S91_19230); acetyl-CoA carboxylase carboxyl transferase subunit alpha: P0S91_16980; acetyl-CoA carboxylase carboxyl transferase subunit beta: accD (P0S91_22445); acetyl-CoA carboxylase biotin carboxyl carrier protein: accB (P0S91_22965).
- 10-Formyltetrahydrofolate => 5,10-Methenyltetrahydrofolate. 5,10-Methenyltetrahydrofolate + H2O <=> 10-Formyltetrahydrofolate + H+ (R01655, EC 3.5.4.9). Catalysed by methylenetetrahydrofolate dehydrogenase (NADP+) / methenyltetrahydrofolate cyclohydrolase: folD (P0S91_13615).
- 5,10-Methenyltetrahydrofolate => 5,10-Methylenetetrahydrofolate. 5,10-Methylenetetrahydrofolate + NADP+ <=> 5,10-Methenyltetrahydrofolate + NADPH (R01220, EC 1.5.1.5). Catalysed by methylenetetrahydrofolate dehydrogenase (NADP+) / methenyltetrahydrofolate cyclohydrolase: folD.
- 5,10-Methylenetetrahydrofolate => 5-Methyltetrahydrofolate. 5-Methyltetrahydrofolate + NAD+ <=> 5,10-Methylenetetrahydrofolate + NADH + H+ (R07168, EC 1.5.1.54). Catalysed by methylenetetrahydrofolate reductase (NADH): P0S91_14705.
- Acetyl phosphate <=> Acetate. ATP + Acetate <=> ADP + Acetyl phosphate (R00315, EC 2.7.2.1). Catalysed by acetate kinase: P0S91_10305.
- Acetate => Acetyl-CoA. ATP + Acetate + CoA <=> AMP + Diphosphate + Acetyl-CoA (R00235, EC 6.2.1.1). Catalysed by acetyl-CoA synthetase: acs (P0S91_08740).

[Compounds on the reference map, across all species]
CO2; Pyruvate; Acetyl-CoA; 2-Oxoglutarate; Acetate; Oxaloacetate; Succinate; Glyoxylate; Formate; Phosphoenolpyruvate; Malonyl-CoA; Succinyl-CoA; Propanoyl-CoA; Tetrahydrofolate; Fumarate; 5,10-Methylenetetrahydrofolate; (S)-Malate; Citrate; 3-Oxopropanoate; Acetyl phosphate; Succinate semialdehyde; 10-Formyltetrahydrofolate; CO; HCO3-; Isocitrate; Acetoacetyl-CoA; cis-Aconitate; 5-Methyltetrahydrofolate; 5,10-Methenyltetrahydrofolate; (3S)-Citryl-CoA; (S)-Methylmalonyl-CoA; Crotonoyl-CoA; Propenoyl-CoA; 4-Hydroxybutanoic acid; (3S)-Citramalyl-CoA; 3-Hydroxypropanoate; (S)-3-Hydroxybutanoyl-CoA; (R)-Methylmalonyl-CoA; L-Malyl-CoA; 3-Hydroxypropionyl-CoA; L-erythro-3-Methylmalyl-CoA; 2-Methylfumaryl-CoA; 4-Hydroxybutyryl-CoA; 3-Methylfumaryl-CoA

[Related pathways]
- Carbon fixation by Calvin cycle
